# Glutathione metabolism - Metallosphaera hakonensis JCM 8857 = DSM 7519
KEGG pathway mhk00480
Organism: Metallosphaera hakonensis JCM 8857 = DSM 7519 (Prokaryotes > Archaea > Thermoproteota > Metallosphaera)
The steps and any description are KEGG's general ones. This genome's genes are matched to them by orthology.
Class: Metabolism > Metabolism of other amino acids

[Reactions]
Glutathione => Cys-Gly + L-Glutamate. Glutathione + H2O <=> Cys-Gly + L-Glutamate (R00494, EC 3.4.19.13). Catalysed by gamma-glutamyltranspeptidase / glutathione hydrolase: DFR87_05585, DFR87_09390.
Cys-Gly => Glycine + L-Cysteine. Cys-Gly + H2O <=> L-Cysteine + Glycine (R00899, EC 3.4.11.2). Catalysed by aminopeptidase N: DFR87_05300.
Glutathione + L-Amino acid => (5-L-Glutamyl)-L-amino acid + Cys-Gly. Glutathione + L-Amino acid <=> Cys-Gly + (5-L-Glutamyl)-L-amino acid (R01262, EC 2.3.2.2). Catalysed by gamma-glutamyltranspeptidase / glutathione hydrolase: DFR87_05585, DFR87_09390.
R-S-Glutathione => R-S-Cysteinylglycine + L-Glutamate. R-S-Glutathione + H2O <=> R-S-Cysteinylglycine + L-Glutamate (R03916, EC 2.3.2.2). Catalysed by gamma-glutamyltranspeptidase / glutathione hydrolase: DFR87_05585, DFR87_09390.
R-S-Cysteinylglycine => S-Substituted L-cysteine + Glycine. R-S-Cysteinylglycine + H2O <=> S-Substituted L-cysteine + Glycine (R04951, EC 3.4.11.2). Catalysed by aminopeptidase N: DFR87_05300.
NADP+ => NADPH. Isocitrate + NADP+ <=> 2-Oxoglutarate + CO2 + NADPH + H+ (R00267, EC 1.1.1.42). Catalysed by isocitrate dehydrogenase: DFR87_03270.
Putrescine => Spermidine. S-Adenosylmethioninamine + Putrescine <=> 5'-Methylthioadenosine + Spermidine (R01920, EC 2.5.1.16). Catalysed by spermidine synthase: speE (DFR87_06690).
Cadaverine => Aminopropylcadaverine. S-Adenosylmethioninamine + Cadaverine <=> 5'-Methylthioadenosine + Aminopropylcadaverine (R08359, EC 2.5.1.16). Catalysed by spermidine synthase: speE.
